Phosphatidylglycerol biosynthesis in Marinospirillum celere

Class: Phospholipid metabolism. Proteins placed by automatic annotation (unreviewed entries).

Sub-pathway: phosphatidylglycerol from CDP-diacylglycerol
Step 2 of 2: phosphatidylglycerophosphatase (EC 3.1.3.27). Genes: SAMN05660443_1832 (A0A1I1HBY4)
  a 1,2-diacyl-sn-glycero-3-phospho-(1'-sn-glycero-3'-phosphate) + H2O = a 1,2-diacyl-sn-glycero-3-phospho-(1'-sn-glycerol) + phosphate [RHEA:33751]
